Amino acid metabolism > aspartate group amino acid biosynthesis > aspartate-derived amino acids > isoleucine
Solanum lycopersicum, MapMan bin assignment (MapMan store resource 539)

Identifier: 4.2.2.8
Parent bin: Amino acid metabolism > aspartate group amino acid biosynthesis > aspartate-derived amino acids
Child terms with annotated genes: Amino acid metabolism > aspartate group amino acid biosynthesis > aspartate-derived amino acids > isoleucine > threonine reactive imine intermediate deaminase (RidA) (2); Amino acid metabolism > aspartate group amino acid biosynthesis > aspartate-derived amino acids > isoleucine > methionine gamma-lyase (2); Amino acid metabolism > aspartate group amino acid biosynthesis > aspartate-derived amino acids > isoleucine > acetolactate synthase complex (5); Amino acid metabolism > aspartate group amino acid biosynthesis > aspartate-derived amino acids > isoleucine > ketol-acid reductoisomerase (2); Amino acid metabolism > aspartate group amino acid biosynthesis > aspartate-derived amino acids > isoleucine > dihydroxy-acid dehydratase (2); Amino acid metabolism > aspartate group amino acid biosynthesis > aspartate-derived amino acids > isoleucine > valine/leucine/isoleucine aminotransferase (6)

Amino acid metabolism > aspartate group amino acid biosynthesis > aspartate-derived amino acids > isoleucine > threonine reactive imine intermediate deaminase (RidA) (2):
- CHRD (constitutive plastid-lipid associated protein)
- CHRDi (inducible plastid-lipid associated protein)

Amino acid metabolism > aspartate group amino acid biosynthesis > aspartate-derived amino acids > isoleucine > methionine gamma-lyase (2):
LOC101263926 LOC101265352

Amino acid metabolism > aspartate group amino acid biosynthesis > aspartate-derived amino acids > isoleucine > acetolactate synthase complex (5):
- LOC101247891 (acetolactate synthase 2, chloroplastic)
- LOC101252944 (acetolactate synthase small subunit 2, chloroplastic)
- LOC101268696 (acetolactate synthase 1, chloroplastic-like)
- Solyc07g061940
- Solyc12g019300

Amino acid metabolism > aspartate group amino acid biosynthesis > aspartate-derived amino acids > isoleucine > ketol-acid reductoisomerase (2):
LOC101257242 LOC101261134

Amino acid metabolism > aspartate group amino acid biosynthesis > aspartate-derived amino acids > isoleucine > dihydroxy-acid dehydratase (2):
- LOC101264707 (dihydroxy-acid dehydratase-like)
- LOC101246533 (dihydroxy-acid dehydratase, chloroplastic)

Amino acid metabolism > aspartate group amino acid biosynthesis > aspartate-derived amino acids > isoleucine > valine/leucine/isoleucine aminotransferase (6):
LOC101253875, LOC101254608, LOC101261313, LOC101265804, Solyc02g091970, Solyc04g077240
